Organism: Zea mays
Source: MapMan bin assignment (MapMan store resource 537)

Qa-type components (24):
- LOC100192511 (Syntaxin 32)
- Zm00001d039536
- LOC103638675 (syntaxin-124)
- LOC100285646 (syntaxin 132)
- LOC100280225 (Syntaxin 81)
- LOC100191223 (Syntaxin 23)
- LOC100283000 (syntaxin 132)
- LOC100284409 (syntaxin 121)
- LOC103625904 (syntaxin-related protein KNOLLE)
- Zm00001d035331
- Zm00001d013114
- LOC100283387 (syntaxin 32)
- LOC103654811 (syntaxin-124)
- LOC100194315 (uncharacterized LOC100194315)
- Zm00001d045530
- LOC100384255 (Syntaxin-132)
- LOC100193453 (uncharacterized LOC100193453)
- LOC100283626 (syntaxin-related protein KNOLLE)
- LOC103629800 (syntaxin-124)
- LOC100383665 (uncharacterized LOC100383665)
- LOC100191311 (Syntaxin-41)
- Zm00001d044851
- LOC100192536 (Syntaxin 43)
- Zm00001d021664

Qb-type components (20):
- Zm00001d020848
- LOC100283881 (uncharacterized LOC100283881)
- LOC100284783 (golgi SNARE 12 protein)
- LOC100283594 (uncharacterized LOC100283594)
- Zm00001d042517
- LOC100193631 (uncharacterized LOC100193631)
- LOC100273395 (uncharacterized LOC100273395)
- LOC100285150 (novel plant SNARE 11)
- Zm00001d035886
- LOC100280807 (vesicle transport v-SNARE 13)
- LOC100282420 (golgi SNARE 12 protein)
- Zm00001d009421
- LOC100284137 (sec20 family protein)
- Zm00001d030296
- LOC103647882 (novel plant SNARE 13)
- LOC100191695 (uncharacterized LOC100191695)
- Zm00001d005031
- LOC100284712 (golgi SNARE 12 protein)
- LOC100192626 (uncharacterized LOC100192626)
- LOC111589783 (protein claret segregational)

Qbc-type components (3):
LOC100217287 LOC100193037 LOC100383430

Qc-type components (10):
- LOC100193337 (Syntaxin-51)
- LOC100217094 (SNARE domain containing protein)
- LOC100273880 (uncharacterized LOC100273880)
- LOC100276126 (uncharacterized LOC100276126)
- LOC100283631 (uncharacterized LOC100283631)
- LOC100284212 (uncharacterized LOC100284212)
- LOC100285054 (BET1)
- LOC100382407 (uncharacterized LOC100382407)
- LOC103634040 (PPR repeat - TIP49 superfamily - syntaxin pseudogene)
- LOC103639462 (syntaxin-61)

R-type longin components (20):
- LOC100191650 (uncharacterized LOC100191650)
- LOC100193419 (uncharacterized LOC100193419)
- LOC100193599 (vesicle-associated membrane protein 724)
- LOC100216858 (putative vesicle-associated membrane protein family protein)
- LOC100272623 (putative vesicle-associated membrane protein family protein)
- LOC100272807 (25.3 kDa vesicle transport protein)
- LOC100273772 (uncharacterized LOC100273772)
- LOC100282409 (vesicle-associated membrane protein 725)
- LOC100282605 (VAMP-like protein YKT62)
- LOC100282952 (vesicle-associated membrane protein 725)
- LOC100283494 (vesicle-associated membrane protein 714)
- LOC100283894 (vesicle-associated membrane protein 724)
- LOC100284621 (VAMP-like protein YKT62)
- LOC103625801 (vesicle-associated membrane protein 721)
- LOC103631763 (putative vesicle-associated membrane protein 726)
- LOC103639584 (putative vesicle-associated membrane protein 726)
- LOC103641024 (uncharacterized LOC103641024)
- LOC103644161 (25.3 kDa vesicle transport protein)
- Zm00001d034899
- Zm00001d053132

Phytolongin (1):
LOC100193121

MapMan bin: Vesicle trafficking > multi-pathway trafficking regulation > target membrane fusion > SNARE membrane fusion complexes
Identifier: 22.5.3.1
Parent bin: Vesicle trafficking > multi-pathway trafficking regulation > target membrane fusion
Child terms with annotated genes: Vesicle trafficking > multi-pathway trafficking regulation > target membrane fusion > SNARE membrane fusion complexes > Qa-type SNARE components (24); Vesicle trafficking > multi-pathway trafficking regulation > target membrane fusion > SNARE membrane fusion complexes > Qb-type SNARE components (20); Vesicle trafficking > multi-pathway trafficking regulation > target membrane fusion > SNARE membrane fusion complexes > Qbc-type SNARE components (3); Vesicle trafficking > multi-pathway trafficking regulation > target membrane fusion > SNARE membrane fusion complexes > Qc-type SNARE components (10); Vesicle trafficking > multi-pathway trafficking regulation > target membrane fusion > SNARE membrane fusion complexes > R-type SNARE longin components (20); Vesicle trafficking > multi-pathway trafficking regulation > target membrane fusion > SNARE membrane fusion complexes > non-SNARE-type phytolongin (1)
